L-isoleucine biosynthesis in Micromonospora orduensis

Class: Amino-acid biosynthesis. Proteins placed by automatic annotation (unreviewed entries).

Sub-pathway: 2-oxobutanoate from pyruvate
Step 1 of 3: (R)-citramalate synthase (EC 2.3.3.21). Genes: FHG89_23105 (A0A5C4QIY8)
  pyruvate + acetyl-CoA + H2O = (3R)-citramalate + CoA + H(+) [RHEA:19045]

Sub-pathway: L-isoleucine from 2-oxobutanoate
Step 1 of 4: acetolactate synthase (EC 2.2.1.6). Genes: FHG89_23050 (A0A5C4QF81), ilvN (FHG89_23055, A0A5C4QIX8)
  2 pyruvate + H(+) = (2S)-2-acetolactate + CO2 [RHEA:25249]
Step 2 of 4: ketol-acid reductoisomerase (NADP(+)) (EC 1.1.1.86); ketol-acid reductoisomerase [NAD(P)(+)] (EC 1.1.1.383). Genes: ilvC (FHG89_23060, A0A5C4QG45)
  (2R)-2,3-dihydroxy-3-methylbutanoate + NADP(+) = (2S)-2-acetolactate + NADPH + H(+) [RHEA:22068]
  (2R,3R)-2,3-dihydroxy-3-methylpentanoate + NADP(+) = (S)-2-ethyl-2-hydroxy-3-oxobutanoate + NADPH + H(+) [RHEA:13493]
Step 3 of 4: dihydroxy-acid dehydratase (EC 4.2.1.9). Genes: ilvD (FHG89_23040, A0A5C4QN63)
  (2R,3R)-2,3-dihydroxy-3-methylpentanoate = (S)-3-methyl-2-oxopentanoate + H2O [RHEA:27694]
  (2R)-2,3-dihydroxy-3-methylbutanoate = 3-methyl-2-oxobutanoate + H2O [RHEA:24809]
Step 4 of 4: branched-chain-amino-acid transaminase (EC 2.6.1.42). Genes: FHG89_28485 (A0A5C4QIE2)
  L-leucine + 2-oxoglutarate = 4-methyl-2-oxopentanoate + L-glutamate [RHEA:18321]
  L-isoleucine + 2-oxoglutarate = (S)-3-methyl-2-oxopentanoate + L-glutamate [RHEA:24801]
  L-valine + 2-oxoglutarate = 3-methyl-2-oxobutanoate + L-glutamate [RHEA:24813]
Step 4 of 4: branched-chain-amino-acid transaminase (EC 2.6.1.42). Genes: FHG89_23085 (A0A5C4QHU8), FHG89_16195 (A0A5C4QQR1)
  L-leucine + 2-oxoglutarate = 4-methyl-2-oxopentanoate + L-glutamate [RHEA:18321]
  L-valine + 2-oxoglutarate = 3-methyl-2-oxobutanoate + L-glutamate [RHEA:24813]
  L-isoleucine + 2-oxoglutarate = (S)-3-methyl-2-oxopentanoate + L-glutamate [RHEA:24801]
